Organism: Methylomonas denitrificans. Proteins placed by automatic annotation (unreviewed entries).

Member: anhydro-N-acetylmuramic acid kinase (EC 2.7.1.170). Genes: anmK (JT25_014140, A0A126T6C2)
  1,6-anhydro-N-acetyl-beta-muramate + ATP + H2O = N-acetyl-D-muramate 6-phosphate + ADP + H(+) [RHEA:24952]

Pathway: 1,6-anhydro-N-acetylmuramate degradation (amino-sugar metabolism) in Methylomonas denitrificans.
